One subsystem of EMBL GEMs Thermogemmatispora onikobensis NBRC 111776, a genome-scale metabolic model of Thermogemmatispora onikobensis NBRC 111776: 3 reactions and 3 genes.
The model file names no subsystems; reactions are grouped by the subsystem or pathway that their identifiers have in BiGG, VMH, KEGG or MetaCyc, so a group may be only a fragment of its pathway.

1. HSDx, EC 1.1.1.3
   L-Homoserine + NAD+ <-> L-Aspartate 4-semialdehyde + H+ + NADH  (cytosol)
   Genes: WP_069803011.1

2. L-allo-Threonine Aldolase, EC 4.1.2.5
   L-Allo-threonine -> Acetaldehyde + Glycine  (cytosol)
   Genes: WP_069803154.1 or WP_069806170.1

3. Threonine aldolase, EC 4.1.2.5
   L-Threonine -> Acetaldehyde + Glycine  (cytosol)
   Genes: WP_069803154.1 or WP_069806170.1

Subsystem: Glycine, serine, alanine, and threonine metabolism